Organism: Chryseobacterium potabilaquae. Proteins placed by automatic annotation (unreviewed entries).

Sub-pathway: protoheme from protoporphyrin-IX
Step 1 of 1: protoporphyrin ferrochelatase (EC 4.98.1.1); coproporphyrin ferrochelatase (EC 4.99.1.9). Genes: hemH (CHRY9293_01254, A0A6N4X3I2)
  heme b + 2 H(+) = protoporphyrin IX + Fe(2+) [RHEA:22584]
  Fe-coproporphyrin III + 2 H(+) = coproporphyrin III + Fe(2+) [RHEA:49572]

Pathway: protoheme biosynthesis (porphyrin-containing compound metabolism) in Chryseobacterium potabilaquae.
